A KEGG organism pathway
Organism: Mustela putorius furo (domestic ferret) (Eukaryotes > Animals > Mammals > Carnivora)
Derived from the reference map by orthology, which does not show that the pathway is active here.

Interactions and regulation (reference wiring, genes placed by orthology)
- Angiotensin II activates AGTR1.
- ACE2 has lost its interaction with Angiotensin (1-7).
- Angiotensin (1-7) has lost its interaction with MAS1.
- CYBB activates Superoxide/Hydrogen peroxide.
- Superoxide/Hydrogen peroxide activates NFKB1/RELA.
- NFKB1/RELA induces expression of TNF, IL6, IL1B, IL12A/IL12B, 101688701 [MMP3], MMP1/101689258 [MMP1], 101686051 [CCL2] and CXCL8.
- TNF activates TNFRSF1A.
- TNFRSF1A indirectly activates NFKBIA/NFKBIB.
- HBEGF activates EGFR.
- ADAM17 activates TNF, HBEGF and IL6R.
- RNA has lost its interaction with the complex of RPS2 group (RPS2, RPS3, RPS3A, RPS5, RPS6, RPS7, RPS8, RPS9, RPS10, RPS11, RPS12, RPS13, RPS14, RPS15A, RPS16, RPS17, RPS18, RPS19, RPS20, RPS21, RPS23, RPS24, RPS26, RPS27L, RPS27A, RPS29, FAU, RPSA, 101692922 [RP-S2e], 101673563 [RP-S3Ae], 101688135 [RP-S4e], 101689952 [RP-S12e], 101691223 [RP-S13e], 101686556 [RP-S14e], 101690766 [RP-S17e]) + RPL3 group (RPL3, RPL3L, RPL4, RPL5, RPL6, RPL7, RPL7A, RPL8, RPL9, RPL10A, RPL12, RPL13, RPL13A, RPL14, RPL15, RPL18, RPL18A, RPL19, RPL21, RPL22, RPL22L1, RPL23, RPL23A, RPL24, RSL24D1, RPL26, RPL26L1, RPL27, RPL27A, RPL28, RPL29, RPL31, RPL32, RPL34, RPL35, RPL35A, RPL36, RPL37, UBA52, RPL36AL, RPL36A, RPLP0, RPLP2, 106003715 [RP-L3e], 101681564 [RP-L6e], 101694411 [RP-L10e], 106006291 [RP-L10e], 101675829 [RP-L10Ae], 106003606 [RP-L11e], 101686332 [RP-L14e], 101675111 [RP-L18e], 101690266 [RP-L18Ae], 101681158 [RP-L23e], 101686914 [RP-L23Ae], 101689778 [RP-L29e], 101685451 [RP-L30e], 101679014 [RP-L37Ae], 101679800 [RP-L37Ae], 101686900 [RP-L40e], 101670480 [RP-L44e], 101676708 [RP-L44e], 101694231 [RP-LP1]).
- IL6 activates IL6R.
- IL6R activates IL6ST.
- IL6ST activates JAK1.
- JAK1 activates STAT3.
- STAT3 activates NFKB1/RELA.
- IL6 activates the complex of IL6R + IL6ST.
- The complex of IL6R + IL6ST activates JAK1.
- SYK activates PIK3CD group (PIK3CD, PIK3CB, PIK3CA, PIK3R2, PIK3R3, PIK3R1) and PLCG1/PLCG2.
- PLCG1/PLCG2 activates Diacylglycerol.
- Diacylglycerol activates PRKCA/PRKCB/PRKCG.
- TLR2/TLR4 activates MYD88.
- MYD88 activates IRAK1/IRAK4.
- IRAK1/IRAK4 activates TRAF6.
- TRAF6 activates the complex of MAP3K7 + TAB2.
- TLR7 activates IRAK1/IRAK4.
- TLR3 activates TRAF3.
- TRAF3 activates the complex of IKBKE + TBK1.
- The complex of IKBKE + TBK1 activates IRF3 by phosphorylation.
- IRF3 induces expression of 101674940 [IFNA] group (101674940 [IFNA], 101675243 [IFNA], 101675758 [IFNA], 101676633 [IFNA], 101677422 [IFNA], 101678184 [IFNA], 101678496 [IFNA], 101678795 [IFNA], 101683200 [IFNA], 101684074 [IFNA], 101684365 [IFNA], 101684645 [IFNA], 101685546 [IFNA], 101686116 [IFNA]) and IFNB1.
- MAP3K7 indirectly activates MAPK8/MAPK9/MAPK10.
- MAP3K7 activates CHUK/IKBKB/IKBKG by phosphorylation.
- MAPK8/MAPK9/MAPK10 activates JUN/FOS by phosphorylation.
- CHUK/IKBKB/IKBKG phosphorylates NFKBIB/NFKBIA.
- NFKB1/RELA induces expression of NLRP3.
- ISG15 binds IFIH1.
- IFIH1 activates MAVS.
- MAVS activates TRAF3.
- RIGI activates MAVS.
- ISG15 binds IRF3.
- CGAS activates Cyclic GMP-AMP.
- Cyclic GMP-AMP activates STING1.
- STING1 binds TBK1.
- TBK1 activates IRF3.
- IFNAR1/IFNAR2 binds JAK1/TYK2.
- JAK1/TYK2 activates STAT1 and STAT2 by phosphorylation.
- STAT2 binds IRF9.
- IRF9 induces expression of ADAR, 101679851 [OAS]/101693011 [OAS], MX2/MX1 and EIF2AK2.
- STAT1 binds IRF9.
- C1QA/C1R/C1S activates C2 and C4A.
- CFB activates C3.
- C3 activates C3AR1.
- C5 activates C5 group (C5, C6, C7, C8A, C8B, C8G, C9) and C5AR1.
- C5AR1 indirectly activates SELP and VWF.
- C6 group (C6, C7, C8A, C8B, C8G, C9) activates C5 group.
- MBL2 activates MASP1/MASP2.
- MASP1/MASP2 activates MASP1 and F2.
- MASP1 activates CFD.
- CFD activates C3.
- F2 activates F13A1/F13B.

Genes
- PIK3CD (101676567): phosphatidylinositol 4,5-bisphosphate 3-kinase catalytic subunit delta isoform isoform X1 [K00922; EC 2.7.1.153]
- PIK3CB (101681650): phosphatidylinositol 4,5-bisphosphate 3-kinase catalytic subunit beta isoform isoform X1 [K00922; EC 2.7.1.153]
- PIK3CA (101684443): phosphatidylinositol 4,5-bisphosphate 3-kinase catalytic subunit alpha isoform [K00922; EC 2.7.1.153]
- PLCG1 (101685356): 1-phosphatidylinositol 4,5-bisphosphate phosphodiesterase gamma-1 isoform X1 [K01116; EC 3.1.4.11]
- 101676879: angiotensin-converting enzyme-like [K01283; EC 3.4.15.1]
- 101677359: angiotensin-converting enzyme-like [K01283; EC 3.4.15.1]
- ACE (101677640): angiotensin-converting enzyme [K01283; EC 3.4.15.1]
- F2 (101682635): prothrombin [K01313; EC 3.4.21.5]
- C1R (101675669): complement C1r subcomponent [K01330; EC 3.4.21.41]
- C1S (101675967): complement C1s subcomponent [K01331; EC 3.4.21.42]
- C2 (101692540): complement C2 [K01332; EC 3.4.21.43]
- CFD (101678869): complement factor D [K01334; EC 3.4.21.46]
- CFB (101692539): complement factor B isoform X1 [K01335; EC 3.4.21.47]
- MMP1 (101688986): interstitial collagenase [K01388; EC 3.4.24.7]
- 101689258: interstitial collagenase isoform X1 [K01388; EC 3.4.24.7]
- 101688701: stromelysin-1 [K01394; EC 3.4.24.17]
- NFKB1 (101680542): nuclear factor NF-kappa-B p105 subunit isoform X1 [K02580]
- NFKBIB (101679960): NF-kappa-B inhibitor beta isoform X1 [K02581]
- PIK3R2 (101680399): phosphatidylinositol 3-kinase regulatory subunit beta [K02649]
- PIK3R3 (101683594): phosphoinositide-3-kinase regulatory subunit alpha/beta/delta [K02649]
- PIK3R1 (101683710): phosphatidylinositol 3-kinase regulatory subunit alpha isoform X1 [K02649]
- PRKCA (101679339): protein kinase C alpha type isoform X1 [K02677; EC 2.7.11.13]
- RPL10A (101671092): large subunit ribosomal protein L10Ae [K02865]
- 101675829: large subunit ribosomal protein L10Ae [K02865]
- 101694411: 60S ribosomal protein L10-like [K02866]
- 106006291: 60S ribosomal protein L10-like [K02866]
- 106003606: uncharacterized protein LOC106003606 [K02868]
- RPL12 (101679671): large subunit ribosomal protein L12e [K02870]
- RPL13A (101674097): large subunit ribosomal protein L13Ae [K02872]
- RPL13 (101682102): large subunit ribosomal protein L13e [K02873]
- RPL14 (101681725): large subunit ribosomal protein L14e [K02875]
- 101686332: large subunit ribosomal protein L14e [K02875]
- RPL15 (101675205): large subunit ribosomal protein L15e [K02877]
- RPL18A (101686306): large subunit ribosomal protein L18Ae [K02882]
- 101690266: large subunit ribosomal protein L18Ae [K02882]
- 101675111: large subunit ribosomal protein L18e [K02883]
- RPL18 (101675673): large subunit ribosomal protein L18e [K02883]
- RPL19 (101681755): large subunit ribosomal protein L19e [K02885]
- RPL21 (101689239): large subunit ribosomal protein L21e [K02889]
- RPL22 (101672864): large subunit ribosomal protein L22e [K02891]
- RPL22L1 (101694501): large subunit ribosomal protein L22e [K02891]
- RPL23A (101682069): large subunit ribosomal protein L23Ae [K02893]
- 101686914: large subunit ribosomal protein L23Ae [K02893]
- RPL23 (101679916): large subunit ribosomal protein L23e [K02894]
- 101681158: large subunit ribosomal protein L23e [K02894]
- RPL24 (101673060): large subunit ribosomal protein L24e [K02896]
- RSL24D1 (101687613): large subunit ribosomal protein L24e [K02896]
- RPL26 (101687726): large subunit ribosomal protein L26e [K02898]
- RPL26L1 (101692075): large subunit ribosomal protein L26e [K02898]
- RPL27A (101682091): large subunit ribosomal protein L27Ae [K02900]
- RPL27 (101674485): large subunit ribosomal protein L27e [K02901]
- RPL28 (101694395): large subunit ribosomal protein L28e [K02903]
- RPL29 (101678472): large subunit ribosomal protein L29e [K02905]
- 101689778: large subunit ribosomal protein L29e [K02905]
- 101685451: 60S ribosomal protein L30-like [K02908]
- RPL31 (101690835): large subunit ribosomal protein L31e [K02910]
- RPL32 (101693330): large subunit ribosomal protein L32e [K02912]
- RPL34 (101688631): large subunit ribosomal protein L34e [K02915]
- RPL35A (101691373): large subunit ribosomal protein L35Ae [K02917]
- RPL35 (101671936): large subunit ribosomal protein L35e [K02918]
- RPL36 (101677638): large subunit ribosomal protein L36e [K02920]
- 101679014: putative 60S ribosomal protein L37a [K02921]
- 101679800: putative 60S ribosomal protein L37a [K02921]
- RPL37 (101693783): large subunit ribosomal protein L37e [K02922]
- RPL3 (101677826): large subunit ribosomal protein L3e [K02925]
- RPL3L (101682359): large subunit ribosomal protein L3e [K02925]
- 106003715: large subunit ribosomal protein L3e [K02925]
- UBA52 (101673211): ubiquitin-60S ribosomal protein L40 [K02927]
- 101686900: ubiquitin-like [K02927]
- 101670480: large subunit ribosomal protein L44e [K02929]
- RPL36AL (101670966): large subunit ribosomal protein L44e [K02929]
- 101676708: large subunit ribosomal protein L44e [K02929]
- RPL36A (101694119): large subunit ribosomal protein L44e [K02929]
- RPL4 (101680181): large subunit ribosomal protein L4e [K02930]
- RPL5 (101672317): large subunit ribosomal protein L5e [K02932]
- RPL6 (101678239): large subunit ribosomal protein L6e [K02934]
- 101681564: large subunit ribosomal protein L6e [K02934]
- RPL7A (101689423): large subunit ribosomal protein L7Ae [K02936]
- RPL7 (101690876): large subunit ribosomal protein L7e [K02937]
- RPL8 (101684442): large subunit ribosomal protein L8e [K02938]
- RPL9 (101685925): large subunit ribosomal protein L9e [K02940]
- RPLP0 (101675709): large subunit ribosomal protein LP0 [K02941]
- 101694231: 60S acidic ribosomal protein P1 [K02942]
- RPLP2 (101691977): large subunit ribosomal protein LP2 [K02943]
- RPS10 (106003434): small subunit ribosomal protein S10e [K02947]
- RPS11 (101672767): small subunit ribosomal protein S11e [K02949]
- RPS12 (101674270): small subunit ribosomal protein S12e [K02951]
- 101689952: small subunit ribosomal protein S12e [K02951]
- RPS13 (101679954): small subunit ribosomal protein S13e [K02953]
- 101691223: small subunit ribosomal protein S13e [K02953]
- RPS14 (101681079): small subunit ribosomal protein S14e [K02955]
- 101686556: small subunit ribosomal protein S14e [K02955]
- RPS15A (101675189): small subunit ribosomal protein S15Ae [K02957]
- RPS16 (101692903): small subunit ribosomal protein S16e [K02960]
- 101690766: small subunit ribosomal protein S17e [K02962]
- RPS17 (101693242): small subunit ribosomal protein S17e [K02962]
- RPS18 (101681773): small subunit ribosomal protein S18e [K02964]
- RPS19 (101675063): small subunit ribosomal protein S19e [K02966]
- RPS20 (101679829): small subunit ribosomal protein S20e [K02969]
- RPS21 (101688305): small subunit ribosomal protein S21e [K02971]
- RPS23 (101671655): small subunit ribosomal protein S23e [K02973]
- RPS24 (101677435): small subunit ribosomal protein S24e [K02974]
- RPS26 (101679743): small subunit ribosomal protein S26e [K02976]
- RPS27A (101674222): ubiquitin-40S ribosomal protein S27a [K02977]
- RPS27L (101685216): 40S ribosomal protein S27-like [K02978]
- RPS29 (101694335): small subunit ribosomal protein S29e [K02980]
- RPS2 (101681598): small subunit ribosomal protein S2e [K02981]
- 101692922: small subunit ribosomal protein S2e [K02981]
- FAU (101691291): ubiquitin-like protein fubi and ribosomal protein S30 [K02983]
- 101673563: small subunit ribosomal protein S3Ae [K02984]
- RPS3A (101692626): small subunit ribosomal protein S3Ae [K02984]
- RPS3 (101685052): small subunit ribosomal protein S3e [K02985]
- 101688135: 40S ribosomal protein S4-like [K02987]
- RPS5 (101689513): small subunit ribosomal protein S5e [K02989]
- RPS6 (101687266): small subunit ribosomal protein S6e [K02991]
- RPS7 (101678630): small subunit ribosomal protein S7e [K02993]
- RPS7 (106003361): small subunit ribosomal protein S7e [K02993]
- RPS8 (101675254): small subunit ribosomal protein S8e [K02995]
- RPS9 (101673489): small subunit ribosomal protein S9e [K02997]
- RPSA (101673013): small subunit ribosomal protein SAe [K02998]
- TNF (101687148): tumor necrosis factor isoform X1 [K03156]
- TNFRSF1A (101676562): tumor necrosis factor receptor superfamily member 1A [K03158]
- TRAF3 (101671223): TNF receptor-associated factor 3 isoform X1 [K03174]
- TRAF6 (101691506): TNF receptor-associated factor 6 [K03175; EC 2.3.2.27]
- VWF (101677155): von Willebrand factor [K03900]
- FGA (101685373): fibrinogen alpha chain [K03903]
- FGB (101684675): fibrinogen beta chain [K03904]
- FGG (101685673): fibrinogen gamma chain [K03905]
- F13B (101674143): coagulation factor XIII B polypeptide [K03906]
- F13A1 (101671512): coagulation factor XIII A chain [K03917; EC 2.3.2.13]
- C1QA (101685329): complement C1q subcomponent subunit A [K03986]
- C4A (101688875): complement component 4 [K03989]
- C3 (101670415): complement component 3 [K03990]
- MBL2 (101672656): mannose-binding lectin [K03991]
- MASP1 (101674101): mannan-binding lectin serine protease 1 [K03992; EC 3.4.21.-]
- MASP2 (101678006): mannan-binding lectin serine protease 2 isoform X1 [K03993; EC 3.4.21.104]
- C5 (101680767): complement C5 [K03994]
- C6 (101692941): complement component C6 [K03995]
- C7 (101693039): complement component C7 [K03996]
- C8A (101676192): complement component C8 alpha chain [K03997]
- C8B (101676491): complement component C8 beta chain [K03998]
- C8G (101690742): complement component C8 gamma chain [K03999]
- C9 (101671259): complement component C9 [K04000]
- C3AR1 (101694084): C3a anaphylatoxin chemotactic receptor [K04009]
- C5AR1 (101692871): C5a anaphylatoxin chemotactic receptor 1 [K04010]
- AGTR1 (101685981): type-1 angiotensin II receptor [K04166]
- MAS1 (101675480): proto-oncogene Mas [K04303]
- EGFR (101685824): epidermal growth factor receptor [K04361; EC 2.7.10.1]
- MAPK1 (101671073): mitogen-activated protein kinase 1 [K04371; EC 2.7.11.24]
- MAPK3 (101679748): mitogen-activated protein kinase 3 [K04371; EC 2.7.11.24]
- FOS (101685236): proto-oncogene c-Fos [K04379]
- TAB2 (101690549): TGF-beta-activated kinase 1 and MAP3K7-binding protein 2 isoform X2 [K04404]
- MAP3K7 (101682439): mitogen-activated protein kinase kinase kinase 7 isoform X1 [K04427; EC 2.7.11.25]
- MAPK8 (101672072): mitogen-activated protein kinase 8 isoform X1 [K04440; EC 2.7.11.24]
- MAPK9 (101676423): mitogen-activated protein kinase 9 isoform X1 [K04440; EC 2.7.11.24]
- MAPK10 (101681349): mitogen-activated protein kinase 10 isoform X1 [K04440; EC 2.7.11.24]
- MAPK14 (101684009): mitogen-activated protein kinase 14 isoform X1 [K04441; EC 2.7.11.24]
- MAPK13 (101684873): mitogen-activated protein kinase 13 isoform X1 [K04441; EC 2.7.11.24]
- MAPK12 (101686271): mitogen-activated protein kinase 12 [K04441; EC 2.7.11.24]
- MAPK11 (101692143): mitogen-activated protein kinase 11 isoform X1 [K04441; EC 2.7.11.24]
- JUN (101680348): transcription factor AP-1 [K04448]
- CHUK (101680658): inhibitor of nuclear factor kappa-B kinase subunit alpha isoform X1 [K04467; EC 2.7.11.10]
- IL1B (101688006): interleukin-1 beta [K04519]
- STAT3 (101690716): signal transducer and activator of transcription 3 isoform X1 [K04692]
- IRF9 (101689711): interferon regulatory factor 9 isoform X1 [K04693]
- MYD88 (101685422): myeloid differentiation primary response protein MyD88 isoform X1 [K04729]
- IRAK1 (101673776): interleukin-1 receptor-associated kinase 1 isoform X1 [K04730; EC 2.7.11.1]
- IRAK4 (101670774): interleukin-1 receptor-associated kinase 4 [K04733; EC 2.7.11.1]
- NFKBIA (101693829): NF-kappa-B inhibitor alpha [K04734]
- RELA (101680239): transcription factor p65 [K04735]
- IL6R (101676719): interleukin-6 receptor subunit alpha isoform X1 [K05055]
- IL6ST (101691642): interleukin-6 receptor subunit beta [K05060]
- IFNAR1 (101673686): interferon alpha/beta receptor 1 [K05130]
- IFNAR2 (101672908): interferon alpha/beta receptor 2 isoform X1 [K05131]
- TLR3 (101681533): toll-like receptor 3 isoform X1 [K05401]
- TLR7 (101685809): toll-like receptor 7 [K05404]
- IL6 (101671465): interleukin-6 [K05405]
- IL12A (101689314): interleukin-12 subunit alpha [K05406]
- TBK1 (101676992): serine/threonine-protein kinase TBK1 [K05410; EC 2.7.11.10]
- IRF3 (101693423): interferon regulatory factor 3 isoform X2 [K05411]
- 101674940: interferon alpha [K05414]
- 101675243: interferon alpha [K05414]
- 101675758: interferon alpha [K05414]
- 101676633: interferon alpha [K05414]
- 101677422: interferon alpha [K05414]
- 101678184: interferon alpha [K05414]
- 101678496: interferon alpha [K05414]
- 101678795: interferon alpha [K05414]
- 101683200: interferon alpha [K05414]
- 101684074: interferon alpha [K05414]
- 101684365: interferon alpha [K05414]
- 101684645: interferon alpha [K05414]
- 101685546: interferon alpha [K05414]
- 101686116: interferon alpha [K05414]
- IFNB1 (101679100): interferon beta [K05415]
- CSF3 (101680916): granulocyte colony-stimulating factor [K05423]
- IL12B (101676232): interleukin-12 subunit beta [K05425]
- CSF2 (106004834): granulocyte-macrophage colony-stimulating factor [K05427]
- IL2 (101674110): interleukin-2 [K05429]
- SYK (101670738): tyrosine-protein kinase SYK [K05855; EC 2.7.10.2]
- PLCG2 (101670617): 1-phosphatidylinositol 4,5-bisphosphate phosphodiesterase gamma-2 [K05859; EC 3.1.4.11]
- ADAM17 (101678822): disintegrin and metalloproteinase domain-containing protein 17 isoform X1 [K06059; EC 3.4.24.86]
- SELP (101672622): P-selectin isoform X1 [K06496]
- NRP1 (101685875): neuropilin 1 [K06724]
- IKBKB (101686932): inhibitor of nuclear factor kappa-B kinase subunit beta isoform X1 [K07209; EC 2.7.11.10]
- IKBKG (101671648): NF-kappa-B essential modulator [K07210]
- IKBKE (101689805): inhibitor of nuclear factor kappa-B kinase subunit epsilon isoform X1 [K07211; EC 2.7.11.10]
- HBEGF (101688241): proheparin-binding EGF-like growth factor [K08523]
- TMPRSS2 (101671765): transmembrane protease serine 2 [K09633; EC 3.4.21.122]
- ACE2 (101673097): angiotensin-converting enzyme 2 [K09708; EC 3.4.17.23]
- CXCL8 (101676365): interleukin-8 [K10030]
- TLR2 (101681595): toll-like receptor 2 [K10159]
- TLR4 (101690347): toll-like receptor 4 isoform X1 [K10160]
- JAK1 (101683109): tyrosine-protein kinase JAK1 [K11217; EC 2.7.10.2]
- TYK2 (101679837): non-receptor tyrosine-protein kinase TYK2 isoform X2 [K11219; EC 2.7.10.2]
- STAT1 (101686596): signal transducer and activator of transcription 1-alpha/beta [K11220]
- STAT2 (101690720): signal transducer and activator of transcription 2 isoform X1 [K11221]
- ISG15 (101685709): ubiquitin-like protein ISG15 [K12159]
- RIGI (101690315): probable ATP-dependent RNA helicase DDX58 isoform X1 [K12646; EC 5.6.2.6]
- IFIH1 (101675562): interferon-induced helicase C domain-containing protein 1 [K12647; EC 5.6.2.6]
- MAVS (101681780): mitochondrial antiviral-signaling protein isoform X1 [K12648]
- STING1 (101691280): stimulator of interferon genes protein isoform X1 [K12654]
- CXCL10 (101692969): C-X-C motif chemokine 10 [K12671]
- NLRP3 (101683072): NACHT, LRR and PYD domains-containing protein 3 isoform X2 [K12800]
- ADAR (101675332): double-stranded RNA-specific adenosine deaminase isoform X1 [K12968; EC 3.5.4.37]
- 101679851: 2'-5'-oligoadenylate synthase 1 [K14216; EC 2.7.7.84]
- 101693011: 2'-5'-oligoadenylate synthase 3 [K14216; EC 2.7.7.84]
- 101686051: C-C motif chemokine 2 [K14624]
- MX2 (101693874): interferon-induced GTP-binding protein Mx [K14754]
- MX1 (101694151): interferon-induced GTP-binding protein Mx [K14754]
- EIF2AK2 (101687078): interferon-induced, double-stranded RNA-activated protein kinase [K16195; EC 2.7.11.1]
- CGAS (101687874): cyclic GMP-AMP synthase [K17834; EC 2.7.7.86]
- PRKCB (101680372): protein kinase C beta type isoform X1 [K19662; EC 2.7.11.13]
- PRKCG (101671536): protein kinase C gamma type [K19663; EC 2.7.11.13]
- CYBB (101677761): NADPH oxidase 2 [K21421; EC 1.-.-.-]

Name of this pathway: Coronavirus disease - COVID-19 - Mustela putorius furo (domestic ferret)
KEGG pathway mpuf05171
Class: Human Diseases > Infectious disease: viral

Coronavirus disease of 2019 (COVID-19) is a highly contagious respiratory infection that is caused by the severe acute respiratory syndrome coronavirus 2 (SARS-CoV-2). SARS-CoV-2 infects alveolar epithelial cells [mainly alveolar epithelial type 2 (AEC2) cells] through the angiotensin-converting enzyme 2 (ACE2) receptor. Upon the occupancy of ACE2 by SARS-CoV-2, the increased serum level of free Angiotensin II (Ang II) due to a reduction of ACE2-mediated degradation promotes activation of the NF-kappa B pathway via Ang II type 1 receptor (AT1R), followed by  interleukin-6 (IL-6) production. SARS-CoV-2 also activates the innate immune system; macrophage stimulation triggers the overproduction of pro-inflammatory cytokines, including IL-6, and the "cytokine storm", which results in systemic inflammatory response syndrome and multiple organ failure. The combined effects of complement activation, dysregulated neutrophilia, endothelial injury, and hypercoagulability appear to be intertwined to drive the severe features of COVID-19.
